MapMan bin: Protein homeostasis > ubiquitin-proteasome system > ubiquitin-fold protein conjugation > SUMO conjugation (sumoylation) > SUMO E3 ligase activities > E3 ligase (SIZ1)
Species: Durio zibethinus
Database: MapMan bin assignment (PLAZA 5.0)
Identifier: 19.2.2.2.4.1
Parent bin: Protein homeostasis > ubiquitin-proteasome system > ubiquitin-fold protein conjugation > SUMO conjugation (sumoylation) > SUMO E3 ligase activities

Genes assigned to this bin (3):
- Duzib106G0190
- Duzib150G0353
- Duzib168G1679
